Organism: Galdieria sulphuraria
Source: MapMan bin assignment (Mercator4 X4, Ensembl Plants 39)

Large subunit (1):
Gasu_24710

Small subunit (3):
- Gasu_32100 (ribonucleotide reductase small subunit)
- Gasu_57540 (ribonucleoside-diphosphate reductase subunit M2)
- Gasu_62220 (ribonucleotide reductase small subunit)

MapMan bin: Nucleotide metabolism > deoxynucleotide metabolism > ribonucleoside-diphosphate reductase dimer
Identifier: 6.3.1
Parent bin: Nucleotide metabolism > deoxynucleotide metabolism
Child terms with annotated genes: Nucleotide metabolism > deoxynucleotide metabolism > ribonucleoside-diphosphate reductase dimer > large subunit (1); Nucleotide metabolism > deoxynucleotide metabolism > ribonucleoside-diphosphate reductase dimer > small subunit (3)
